Target: Slain2
Organism: Rattus norvegicus (translated from human by orthology)
Identifier: G3V6A2

Regulation collected from pathway and interaction resources:
1. Signalling regulators without a cited paper, each acts on Slain2: Cdk2 [HPRD, PhosphoSite, iPTMnet]
2. A0A0G2JSI8 regulates transcription of Slain2 [HTRIdb; PMID 20610535]
3. Foxp3 regulates transcription of Slain2 [HTRIdb; PMID 20554955]
4. Binding partners, no direction known: Ckap5 [HINT, IntAct; PMID 26496610, 30217970, 33961781, 35271311]; Clip1 [HINT, LMPID; PMID 21646404]